Glycolysis / Gluconeogenesis in Loktanella hongkongensis DSM 17492
Subsystem of EMBL GEMs Loktanella hongkongensis DSM 17492, a genome-scale metabolic model of Loktanella hongkongensis DSM 17492. It holds 21 reactions and 21 genes.
The model file names no subsystems; reactions are grouped by the subsystem or pathway that their identifiers have in BiGG, VMH, KEGG or MetaCyc, so a group may be only a fragment of its pathway.

1. Enolase, EC 4.2.1.11
   D-Glycerate 2-phosphate <=> H2O + Phosphoenolpyruvate  (cytosol)
   Genes: WP_017928713.1

2. Pyruvate kinase, EC 2.7.1.40
   ADP + H+ + Phosphoenolpyruvate => ATP + Pyruvate  (cytosol)
   Genes: WP_017929473.1 or WP_017929542.1

3. L-lactate dehydrogenase, EC 1.1.1.27
   L-Lactate + NAD+ <=> H+ + NADH + Pyruvate  (cytosol)

4. Glucose 6 phosphate isomerase, EC 5.3.1.9
   Beta D glucose 6 phosphate <=> D-Fructose 6-phosphate  (cytosol)
   Genes: WP_017928767.1

5. Fructose 6-phosphate aldolase, EC 4.1.2
   D-Fructose 6-phosphate <=> Dihydroxyacetone + Glyceraldehyde 3-phosphate  (cytosol)

6. Fructose-bisphosphate aldolase, EC 4.1.2.13
   D-Fructose 1,6-bisphosphate <=> Dihydroxyacetone phosphate + Glyceraldehyde 3-phosphate  (cytosol)
   Genes: WP_017929446.1

7. Triose-phosphate isomerase, EC 5.3.1.1
   Dihydroxyacetone phosphate <=> Glyceraldehyde 3-phosphate  (cytosol)
   Genes: WP_017928316.1 or WP_017929444.1

8. Glyceraldehyde-3-phosphate dehydrogenase, EC 1.2.1.59
   Glyceraldehyde 3-phosphate + NAD+ + Phosphate <=> 3-Phospho-D-glyceroyl phosphate + H+ + NADH  (cytosol)
   Genes: WP_017928360.1

9. Glyceraldehyde-3-phosphate dehydrogenase (NAD(P)+) (phosphorylating), EC 1.2.1.59
   3-Phospho-D-glyceroyl phosphate + H+ + NADPH => Glyceraldehyde 3-phosphate + NADP+ + Phosphate  (cytosol)
   Genes: WP_017928360.1

10. Phosphoglycerate kinase, EC 2.7.2.3
   3-Phospho-D-glycerate + ATP <=> 3-Phospho-D-glyceroyl phosphate + ADP  (cytosol)
   Genes: WP_017929444.1

11. Phosphofructokinase, EC 2.7.1.11
   ATP + D-Fructose 6-phosphate => ADP + D-Fructose 1,6-bisphosphate + H+  (cytosol)
   Genes: WP_081610611.1

12. Fructose-bisphosphatase, EC 3.1.3.11
   D-Fructose 1,6-bisphosphate + H2O => D-Fructose 6-phosphate + Phosphate  (cytosol)
   Genes: WP_017928982.1

13. Glucose-6-phosphate isomerase, EC 5.3.1.9
   D-Glucose 6-phosphate <=> D-Fructose 6-phosphate  (cytosol)
   Genes: WP_017928767.1

14. Hexokinase (D-glucose:ATP), EC 2.7.1.2
   ATP + D-Glucose => ADP + D-Glucose 6-phosphate + H+  (cytosol)
   Genes: WP_017928464.1 or WP_017928761.1

15. PEPCK re, EC 4.1.1.32
   GTP + Oxaloacetate => CO2 + GDP + Phosphoenolpyruvate  (cytosol)
   Genes: WP_017928864.1

16. Phosphoglycerate mutase, EC 5.4.2.12
   D-Glycerate 2-phosphate <=> 3-Phospho-D-glycerate  (cytosol)
   Genes: WP_017927869.1 or WP_017928329.1 or WP_017929491.1

17. 1,4-alpha-glucan branching enzyme (glycogen -> bglycogen), EC 2.4.1.18
   Glycogen => Branching glycogen  (cytosol)
   Genes: WP_017929950.1

18. Glycogen debranching enzyme (bglycogen -> glycogen), EC 2.4.1.18
   Branching glycogen => Glycogen  (cytosol)
   Genes: WP_017929164.1

19. Glycogen phosphorylase
   Glycogen + Phosphate => D-Glucose 1-phosphate  (cytosol)

20. Glucose-1-phosphate adenylyltransferase, EC 2.7.7.27
   ATP + D-Glucose 1-phosphate + H+ => ADPglucose + Diphosphate  (cytosol)
   Genes: WP_017927724.1 or WP_081610540.1

21. Glycogen synthase (ADPGlc), EC 2.4.1.21
   ADPglucose => ADP + Glycogen + H+  (cytosol)
   Genes: WP_017927441.1

Genes: WP_017928713.1, WP_017929446.1, WP_017928982.1, WP_017928767.1, WP_017928360.1, WP_017929950.1, WP_017927441.1, WP_017929164.1, WP_017927724.1, WP_081610540.1, WP_017928464.1, WP_017928761.1, WP_017928864.1, WP_081610611.1, WP_017929444.1, WP_017927869.1, WP_017928329.1, WP_017929491.1, WP_017929473.1, WP_017929542.1, WP_017928316.1